Nitrogen metabolism - Agrobacterium leguminum
KEGG pathway aleg00910
Organism: Agrobacterium leguminum (Prokaryotes > Bacteria > Alphaproteobacteria > Agrobacterium)
The steps and any description are KEGG's general ones. This genome's genes are matched to them by orthology.
Class: Metabolism > Energy metabolism

The biological process of the nitrogen cycle is a complex interplay among many microorganisms catalyzing different reactions, where nitrogen is found in various oxidation states ranging from +5 in nitrate to -3 in ammonia. The core nitrogen cycle involves four reduction pathways and two oxidation pathways. Nitrogen fixation is the process of reducing atmospheric molecular nitrogen to ammonia, a biologically useful reduced form incorporated into amino acids and other vital compounds. The ability of fixing atmospheric nitrogen by the nitrogenase enzyme complex is present in restricted prokaryotes (diazotrophs). The other reduction pathways are assimilatory nitrate reduction and dissimilatory nitrate reduction both for conversion to ammonia, and denitrification. Denitrification is a respiration in which nitrate or nitrite is reduced as a terminal electron acceptor under low oxygen or anoxic conditions, producing gaseous nitrogen compounds (N2, NO and N2O) to the atmosphere. The two oxidation pathways are nitrification and anaerobic ammonium oxidation (anammox). Nitrification is the oxidation of ammonia (NH3) with oxygen into nitrite followed by the oxidation of nitrite into nitrate. The first step is performed by ammonia-oxidizing microorganisms (e.g., Nitrosomonas and Nitrosococcus) and the second step by nitrite-oxidizing microorganisms (e.g., Nitrobacter). Anammox is a biochemical process of oxidizing ammonium (NH4+) into dinitrogen gas (N2) using nitrite as an electron acceptor. It occurs in the anammoxosome, a membrane bound compartment inside the cytoplasm, of anammox bacteria (e.g., Planctomycetes).

Assimilatory nitrate reduction, nitrate => ammonia (module M00531, complete in this genome)
Step 1: Nitrate <=> Nitrite. Nitrite + Acceptor + H2O <=> Nitrate + Reduced acceptor (R00798, EC 1.7.99.-). Catalysed by assimilatory nitrate reductase catalytic subunit: CFBP4996_20055; nitrate reductase (cytochrome): napA (CFBP4996_23310); nitrate reductase (cytochrome), electron transfer subunit: CFBP4996_23315.
Step 2: Nitrite => Ammonia. Ammonia + 3 NAD+ + 2 H2O <=> Nitrite + 3 NADH + 3 H+ (R00787, EC 1.7.1.4). Catalysed by nitrite reductase [NAD(P)H] small subunit: nirD (CFBP4996_20060); nitrite reductase [NAD(P)H] large subunit: nirB (CFBP4996_20065). Alternatively: Ammonia + 3 NADP+ + 2 H2O <=> Nitrite + 3 NADPH + 3 H+ (R00789, EC 1.7.1.4). Catalysed by nitrite reductase [NAD(P)H] small subunit: nirD; nitrite reductase [NAD(P)H] large subunit: nirB.

Denitrification, nitrate => nitrogen (module M00529, partly present)
Step 1: Nitrate <=> Nitrite. Reaction R00798 (CFBP4996_20055, napA, CFBP4996_23315), as in step 1 of module M00531.
* Alternative to step 1: Nitrate => Nitrite. 2 Ferrocytochrome + Nitrate <=> 2 Ferricytochrome + Nitrite + H2O (R03071, EC 1.9.6.1). Catalysed by nitrate reductase (cytochrome): napA.
Step 2: Nitrite => Nitric oxide. Nitric oxide + H2O + Ferricytochrome c <=> Nitrite + Ferrocytochrome c + H+ (R00783, EC 1.7.2.1). Catalysed by nitrite reductase (NO-forming): nirK (CFBP4996_23180). Alternatively: Nitric oxide + H2O + Oxidized azurin <=> Nitrite + Reduced azurin + H+ (R00785, EC 1.7.2.1). Catalysed by nitrite reductase (NO-forming): nirK.
Step 3: Nitric oxide => Nitrous oxide. 2 Nitric oxide + 2 Ferrocytochrome c + 2 H+ <=> Nitrous oxide + 2 Ferricytochrome c + H2O (R00294, EC 1.7.2.5). Catalysed by nitric oxide reductase subunit C: CFBP4996_23215; nitric oxide reductase subunit B: CFBP4996_23210.
Step 4: Nitrous oxide => Nitrogen. Reaction R02804. No gene is listed for this step.

Further reactions
* Ammonia => L-Glutamine. ATP + L-Glutamate + Ammonia <=> ADP + Orthophosphate + L-Glutamine (R00253, EC 6.3.1.2). Catalysed by glutamine synthetase: CFBP4996_01180, glnA (CFBP4996_07185), CFBP4996_09025, CFBP4996_10450, CFBP4996_13900, glnT (CFBP4996_19015).
* L-Glutamate <=> Ammonia. L-Glutamate + NAD+ + H2O <=> 2-Oxoglutarate + Ammonia + NADH + H+ (R00243, EC 1.4.1.2). Catalysed by glutamate dehydrogenase: CFBP4996_12645.
* L-Glutamate <=> Ammonia. L-Glutamate + NADP+ + H2O <=> 2-Oxoglutarate + Ammonia + NADPH + H+ (R00248, EC 1.4.1.13). Catalysed by glutamate synthase (NADPH) large chain: CFBP4996_13675, gltB (CFBP4996_18835); glutamate synthase (NADPH) small chain: CFBP4996_18825.
* L-Glutamine => L-Glutamate. 2 L-Glutamate + NADP+ <=> L-Glutamine + 2-Oxoglutarate + NADPH + H+ (R00114, EC 1.4.1.13). Catalysed by glutamate synthase (NADPH) large chain: CFBP4996_13675, gltB; glutamate synthase (NADPH) small chain: CFBP4996_18825.
* CO2 => HCO3-. HCO3- + H+ <=> CO2 + H2O (R10092, EC 4.2.1.1). Catalysed by carbonic anhydrase: CFBP4996_10820.
* 2-Nitropropane => Nitrite. Ethylnitronate + Oxygen + Reduced FMN <=> Acetaldehyde + Nitrite + FMN + H2O (R00025, EC 1.13.12.16). Catalysed by nitronate monooxygenase: CFBP4996_00455.

Other genes on the map
* CFBP4996_20080: CmpA/NrtA family ABC transporter substrate-binding protein [K15576]
* ntrB (CFBP4996_20075): nitrate ABC transporter permease [K15577]
* CFBP4996_20070: ABC transporter ATP-binding protein [K15578; EC 7.3.2.4]

Compounds on the reference map, across all species
Oxygen; CO2; Ammonia; L-Glutamate; Formate; L-Glutamine; Nitrite; Carbamoyl phosphate; Hydroxylamine; Nitrate; HCO3-; Formamide; Nitric oxide; Nitrogen; Nitrile; Nitrous oxide; Cyanate; Carbamate; Hydrazine; Nitroalkane

Modules complete in this genome
* Assimilatory nitrate reduction, nitrate => ammonia (M00531)

Related pathways
* Arginine biosynthesis; Alanine, aspartate and glutamate metabolism; Cyanoamino acid metabolism; Glyoxylate and dicarboxylate metabolism; Methane metabolism; Other carbon fixation pathways
